L-tryptophan biosynthesis in Pseudoduganella armeniaca

Class: Amino-acid biosynthesis. Proteins placed by automatic annotation (unreviewed entries).

Sub-pathway: L-tryptophan from chorismate
Step 1 of 5: anthranilate synthase (EC 4.1.3.27). Genes: trpE (C9I28_24955, A0A2R4CGE4)
  chorismate + L-glutamine = anthranilate + pyruvate + L-glutamate + H(+) [RHEA:21732]
Step 2 of 5: anthranilate phosphoribosyltransferase (EC 2.4.2.18). Genes: trpD (C9I28_24965, A0A2R4CGC7)
  N-(5-phospho-beta-D-ribosyl)anthranilate + diphosphate = 5-phospho-alpha-D-ribose 1-diphosphate + anthranilate [RHEA:11768]
Step 3 of 5: phosphoribosylanthranilate isomerase (EC 5.3.1.24). Genes: trpF (C9I28_21835, A0A2R4CEC0)
  N-(5-phospho-beta-D-ribosyl)anthranilate = 1-(2-carboxyphenylamino)-1-deoxy-D-ribulose 5-phosphate [RHEA:21540]
Step 4 of 5: indole-3-glycerol-phosphate synthase (EC 4.1.1.48). Genes: trpC (C9I28_24975, A0A2R4CG57)
  1-(2-carboxyphenylamino)-1-deoxy-D-ribulose 5-phosphate + H(+) = (1S,2R)-1-C-(indol-3-yl)glycerol 3-phosphate + CO2 + H2O [RHEA:23476]
Step 5 of 5: tryptophan synthase (EC 4.2.1.20). Genes: trpA (C9I28_21825, A0A2R4CEC3), trpB (C9I28_21830, A0A2R4CEK0)
  (1S,2R)-1-C-(indol-3-yl)glycerol 3-phosphate + L-serine = D-glyceraldehyde 3-phosphate + L-tryptophan + H2O [RHEA:10532]
